Path2Models BMID000000141766: Xylene degradation
Organism: Thermoanaerobacter brockii subsp. finnii (strain ATCC 43586 / DSM 3389 / AKO-1)
1 reaction and 1 gene.
The model assigns no subsystems; reactions are grouped by the KEGG pathway of their KEGG reaction, so a group may be only a fragment of its pathway. Arrows are two-way because the pipeline did not curate directions.

1. acetaldehyde:NAD+ oxidoreductase (CoA-acetylating) (MNXR353_i), EC 1.2.1.10
   H(+) + NADH(2-) + acetyl-CoA(4-) <-> CoA + acetaldehyde + NAD(+)  (intracellular)
   Genes: Thebr_0212